MapMan bin: Phytohormone action > signalling peptides > NCRP (non-cysteine-rich-peptide) category > GLV/RGF/CLEL-peptide activity > RGF-precursor polypeptide
Species: Lactuca sativa
Database: MapMan bin assignment (PLAZA 5.0)
Identifier: 11.10.1.8.1
Parent bin: Phytohormone action > signalling peptides > NCRP (non-cysteine-rich-peptide) category > GLV/RGF/CLEL-peptide activity

Genes assigned to this bin (11):
Lsat_1_v5_gn_1_15461 Lsat_1_v5_gn_2_129141 Lsat_1_v5_gn_3_104501 Lsat_1_v5_gn_3_10461 Lsat_1_v5_gn_4_16601 Lsat_1_v5_gn_4_20841 Lsat_1_v5_gn_6_91520 Lsat_1_v5_gn_7_45981 Lsat_1_v5_gn_7_9081 Lsat_1_v5_gn_8_37041 Lsat_1_v5_gn_8_63020
